Organism: Afipia massiliensis. Proteins placed by automatic annotation (unreviewed entries).

Member: anhydro-N-acetylmuramic acid kinase (EC 2.7.1.170). Genes: anmK (YH63_017895, A0A4U6BW78)
  1,6-anhydro-N-acetyl-beta-muramate + ATP + H2O = N-acetyl-D-muramate 6-phosphate + ADP + H(+) [RHEA:24952]

Pathway: peptidoglycan recycling (cell wall biogenesis) in Afipia massiliensis.
